Organism: Eragrostis tef
Source: PlantRegMap (part 4 of 4)
Method: promoter motif matches that lie in conserved elements or pass the FunTFBS conservation filter

Targets with a motif in a conserved element, continued:
maker-scaffold3615-snap-gene-0.21, snap_masked-scaffold2779-abinit-gene-1.28, maker-scaffold6429-snap-gene-0.32, snap_masked-scaffold7456-abinit-gene-0.8, maker-scaffold5482-augustus-gene-0.35, maker-scaffold1822-augustus-gene-1.45, maker-scaffold5242-snap-gene-0.29, maker-scaffold2447-snap-gene-0.39, maker-scaffold740-snap-gene-1.36, snap_masked-scaffold3511-abinit-gene-0.12, snap_masked-scaffold7252-abinit-gene-0.25, snap_masked-scaffold218-abinit-gene-0.10, maker-scaffold2409-snap-gene-1.19, maker-scaffold7415-snap-gene-0.32, maker-scaffold6351-augustus-gene-0.44, maker-scaffold1020-snap-gene-0.45, maker-scaffold3992-augustus-gene-0.32, maker-scaffold4621-augustus-gene-0.30, maker-scaffold686-snap-gene-0.57, maker-scaffold1976-augustus-gene-2.35, maker-scaffold6004-snap-gene-1.59, snap_masked-scaffold4806-abinit-gene-0.23, maker-scaffold1137-augustus-gene-0.25, maker-scaffold127-augustus-gene-0.19, maker-scaffold1346-snap-gene-0.64,
maker-scaffold5362-augustus-gene-0.29, maker-scaffold3392-snap-gene-0.64, maker-scaffold458-snap-gene-1.49, maker-scaffold7245-snap-gene-0.47, maker-scaffold1300-snap-gene-1.54, maker-scaffold3215-augustus-gene-0.31, maker-scaffold711-augustus-gene-1.15, maker-scaffold7931-augustus-gene-1.34, augustus_masked-scaffold2449-abinit-gene-0.7, snap_masked-scaffold3715-abinit-gene-0.36, maker-scaffold767-augustus-gene-0.25, augustus_masked-scaffold69-abinit-gene-0.8, snap_masked-scaffold6270-abinit-gene-0.20, maker-scaffold11060-augustus-gene-0.34, maker-scaffold4944-snap-gene-2.33, maker-scaffold2903-augustus-gene-0.28, maker-scaffold5028-snap-gene-0.17, maker-scaffold1155-augustus-gene-1.32, augustus_masked-scaffold2580-abinit-gene-0.4, augustus_masked-scaffold4103-abinit-gene-0.1, maker-scaffold1255-snap-gene-0.29, maker-scaffold5897-snap-gene-0.34, maker-scaffold1292-snap-gene-0.33, maker-scaffold782-snap-gene-1.32, maker-scaffold5477-augustus-gene-0.33,
snap_masked-scaffold1321-abinit-gene-0.6, augustus_masked-scaffold1405-abinit-gene-1.3, snap_masked-scaffold1240-abinit-gene-1.31, maker-scaffold2598-augustus-gene-1.23, maker-scaffold4696-augustus-gene-1.41, maker-scaffold100-augustus-gene-0.32, augustus_masked-scaffold3674-abinit-gene-0.4, maker-scaffold1493-augustus-gene-2.39, maker-scaffold2033-snap-gene-0.49, maker-scaffold333-augustus-gene-0.25, augustus_masked-scaffold6007-abinit-gene-0.3, maker-scaffold4910-snap-gene-1.36, maker-scaffold1170-augustus-gene-2.30, maker-scaffold426-augustus-gene-1.33, snap_masked-scaffold5427-abinit-gene-0.4, maker-scaffold3326-augustus-gene-0.39, augustus_masked-scaffold2913-abinit-gene-2.4, maker-scaffold5151-augustus-gene-0.27, augustus_masked-scaffold2449-abinit-gene-0.0, maker-scaffold2871-augustus-gene-2.46, maker-scaffold7786-augustus-gene-0.31, maker-scaffold2675-augustus-gene-0.30, maker-scaffold1899-snap-gene-1.35, maker-scaffold10898-augustus-gene-0.20, augustus_masked-scaffold9578-abinit-gene-0.2,
maker-scaffold469-augustus-gene-0.22, maker-scaffold2113-snap-gene-0.40, snap_masked-scaffold1152-abinit-gene-2.33, maker-scaffold8129-snap-gene-0.23, maker-scaffold377-augustus-gene-0.18, maker-scaffold1642-augustus-gene-1.17, maker-scaffold22-snap-gene-0.42, maker-scaffold12892-augustus-gene-0.40, maker-scaffold7549-snap-gene-0.26, maker-scaffold15326-augustus-gene-0.22, augustus_masked-scaffold5482-abinit-gene-1.4, maker-scaffold176-snap-gene-0.41, maker-scaffold9896-snap-gene-0.37, snap_masked-scaffold7284-abinit-gene-1.14, maker-scaffold2777-snap-gene-1.57, augustus_masked-scaffold1822-abinit-gene-1.1, maker-scaffold1960-snap-gene-1.32, augustus_masked-scaffold822-abinit-gene-1.2, maker-scaffold3338-snap-gene-0.31, maker-scaffold2085-augustus-gene-0.24, maker-scaffold2098-snap-gene-0.29, maker-scaffold8719-snap-gene-0.22, maker-scaffold9128-snap-gene-0.18, maker-scaffold2340-augustus-gene-1.31, snap_masked-scaffold8462-abinit-gene-1.19,
maker-scaffold10056-snap-gene-0.19, maker-scaffold806-snap-gene-2.34, maker-scaffold3152-augustus-gene-0.19, maker-scaffold1256-snap-gene-1.47, maker-scaffold3285-augustus-gene-0.33, maker-scaffold3958-augustus-gene-4.31, maker-scaffold4224-snap-gene-0.30, maker-scaffold6084-snap-gene-0.32, maker-scaffold9064-augustus-gene-1.26, maker-scaffold7591-snap-gene-1.53, maker-scaffold8753-snap-gene-0.32, augustus_masked-scaffold982-abinit-gene-0.5, maker-scaffold6042-augustus-gene-1.39, augustus_masked-scaffold3430-abinit-gene-1.12, maker-scaffold2782-augustus-gene-2.28, maker-scaffold1579-snap-gene-0.43, maker-scaffold1044-snap-gene-1.53, maker-scaffold4453-snap-gene-0.42, maker-scaffold2551-augustus-gene-0.34, snap_masked-scaffold1349-abinit-gene-1.6, snap_masked-scaffold850-abinit-gene-0.10, maker-scaffold1065-augustus-gene-0.37, maker-scaffold4991-augustus-gene-0.5, augustus_masked-scaffold286-abinit-gene-0.7, maker-scaffold1336-augustus-gene-0.37,
maker-scaffold1171-augustus-gene-0.21, maker-scaffold3400-augustus-gene-0.36, snap_masked-scaffold895-abinit-gene-1.44, maker-scaffold7619-augustus-gene-0.39, maker-scaffold3746-snap-gene-0.23, maker-scaffold2504-augustus-gene-0.33, snap_masked-scaffold99-abinit-gene-0.25, augustus_masked-scaffold105-abinit-gene-2.0, maker-scaffold868-augustus-gene-1.26, snap_masked-scaffold4468-abinit-gene-1.26, maker-scaffold4342-augustus-gene-0.29, snap_masked-scaffold5913-abinit-gene-1.21, maker-scaffold2466-augustus-gene-0.22, snap_masked-scaffold616-abinit-gene-0.23, maker-scaffold868-snap-gene-1.32, augustus_masked-scaffold7167-abinit-gene-0.13, maker-scaffold2476-snap-gene-2.14, maker-scaffold8077-augustus-gene-1.42, maker-scaffold738-augustus-gene-1.43, maker-scaffold4198-snap-gene-0.11, augustus_masked-scaffold21-abinit-gene-3.6, maker-scaffold371-augustus-gene-2.35, maker-scaffold3761-augustus-gene-0.46, augustus_masked-scaffold6829-abinit-gene-0.4, maker-scaffold5912-augustus-gene-0.38,
augustus_masked-scaffold5089-abinit-gene-1.12, maker-scaffold610-augustus-gene-2.50, snap_masked-scaffold2598-abinit-gene-1.17, maker-scaffold2050-snap-gene-0.57, maker-scaffold1297-augustus-gene-0.38, maker-scaffold5469-augustus-gene-0.10, maker-scaffold5273-snap-gene-0.19, maker-scaffold10091-snap-gene-0.22, maker-scaffold3511-snap-gene-0.39, maker-scaffold2566-snap-gene-1.74, maker-scaffold3571-augustus-gene-1.36, maker-scaffold1281-augustus-gene-0.31, maker-scaffold8623-augustus-gene-0.48, maker-scaffold5110-augustus-gene-0.27, maker-scaffold7963-snap-gene-0.38, maker-scaffold2829-snap-gene-0.13, maker-scaffold106-snap-gene-1.30, maker-scaffold12097-snap-gene-0.14, snap_masked-scaffold1101-abinit-gene-1.28, maker-scaffold633-augustus-gene-1.40, maker-scaffold5693-snap-gene-0.13, maker-scaffold550-augustus-gene-0.23, maker-scaffold4163-augustus-gene-2.14, maker-scaffold6986-snap-gene-1.33, maker-scaffold4287-augustus-gene-0.7,
maker-scaffold10268-augustus-gene-0.30, maker-scaffold3702-augustus-gene-0.36, maker-scaffold2696-snap-gene-0.28, maker-scaffold2777-snap-gene-1.55, maker-scaffold1972-snap-gene-0.39, maker-scaffold4646-augustus-gene-0.23, maker-scaffold7689-augustus-gene-0.53, maker-scaffold3785-augustus-gene-0.40, maker-scaffold10839-augustus-gene-0.24, maker-scaffold4370-snap-gene-0.20, maker-scaffold1039-snap-gene-0.59, maker-scaffold5350-snap-gene-1.66, snap_masked-scaffold12446-abinit-gene-0.9, snap_masked-scaffold105-abinit-gene-1.30, maker-scaffold5349-snap-gene-0.21, maker-scaffold6884-snap-gene-0.45, maker-scaffold6004-augustus-gene-0.43, augustus_masked-scaffold115-abinit-gene-0.8, augustus_masked-scaffold3167-abinit-gene-2.1, maker-scaffold7148-augustus-gene-0.25, maker-scaffold7415-augustus-gene-0.26, snap_masked-scaffold5275-abinit-gene-0.15, maker-scaffold10347-snap-gene-1.28, maker-scaffold7057-augustus-gene-0.29, maker-scaffold6533-augustus-gene-0.49,
maker-scaffold3761-augustus-gene-0.45, maker-scaffold1749-augustus-gene-1.31, maker-scaffold3958-snap-gene-4.35, maker-scaffold9975-augustus-gene-0.50, augustus_masked-scaffold3901-abinit-gene-1.16, maker-scaffold7102-snap-gene-0.11, maker-scaffold5753-snap-gene-1.43, maker-scaffold839-augustus-gene-1.37, snap_masked-scaffold21682-abinit-gene-0.3, snap_masked-scaffold330-abinit-gene-0.14, maker-scaffold914-snap-gene-0.49, maker-scaffold1017-snap-gene-0.27, maker-scaffold9553-snap-gene-1.12, maker-scaffold2233-snap-gene-0.35, maker-scaffold7662-snap-gene-0.51, snap_masked-scaffold633-abinit-gene-1.17, augustus_masked-scaffold7689-abinit-gene-0.4, snap_masked-scaffold5761-abinit-gene-1.13, maker-scaffold2897-snap-gene-2.11, maker-scaffold12089-augustus-gene-0.31, maker-scaffold3337-augustus-gene-0.34, maker-scaffold2067-snap-gene-0.36, maker-scaffold1949-snap-gene-0.32, maker-scaffold7488-snap-gene-0.29, maker-scaffold1662-snap-gene-1.11,
maker-scaffold4273-augustus-gene-0.20, augustus_masked-scaffold512-abinit-gene-1.9, snap_masked-scaffold2737-abinit-gene-1.20, augustus_masked-scaffold1301-abinit-gene-1.8, maker-scaffold2583-snap-gene-1.22, maker-scaffold4272-augustus-gene-0.22, snap_masked-scaffold3581-abinit-gene-0.18, maker-scaffold4701-snap-gene-0.37, augustus_masked-scaffold3247-abinit-gene-1.11, maker-scaffold11060-augustus-gene-0.35, snap_masked-scaffold6435-abinit-gene-0.26, maker-scaffold6943-augustus-gene-0.24, maker-scaffold7931-snap-gene-1.51, maker-scaffold1362-snap-gene-0.50, maker-scaffold1116-augustus-gene-0.39, maker-scaffold1118-snap-gene-1.39, maker-scaffold2596-snap-gene-0.33, maker-scaffold1780-augustus-gene-0.28, maker-scaffold2732-augustus-gene-0.28, maker-scaffold1483-augustus-gene-0.34, maker-scaffold9233-snap-gene-0.13, maker-scaffold10236-snap-gene-0.52, maker-scaffold8644-snap-gene-0.22, augustus_masked-scaffold1903-abinit-gene-0.4, maker-scaffold434-augustus-gene-1.58,
maker-scaffold376-snap-gene-0.35, maker-scaffold404-augustus-gene-6.28, maker-scaffold23-snap-gene-0.42, maker-scaffold3710-snap-gene-0.32, maker-scaffold4286-snap-gene-0.27, maker-scaffold1068-snap-gene-1.33, maker-scaffold1477-snap-gene-0.28, maker-scaffold5860-augustus-gene-0.29, maker-scaffold9786-snap-gene-0.39, maker-scaffold10604-snap-gene-0.31, augustus_masked-scaffold48-abinit-gene-1.7, maker-scaffold828-snap-gene-0.66, maker-scaffold7621-snap-gene-0.30, maker-scaffold525-snap-gene-2.38, maker-scaffold7938-snap-gene-0.29, maker-scaffold1822-augustus-gene-0.26, maker-scaffold3705-snap-gene-1.61, maker-scaffold3116-augustus-gene-0.30, maker-scaffold1314-snap-gene-1.40, maker-scaffold4295-augustus-gene-0.26, augustus_masked-scaffold11190-abinit-gene-0.13, augustus_masked-scaffold2972-abinit-gene-1.15, maker-scaffold3430-snap-gene-1.72, maker-scaffold8824-snap-gene-0.15, maker-scaffold1697-snap-gene-2.49,
maker-scaffold6829-snap-gene-0.42, snap_masked-scaffold4113-abinit-gene-0.17, maker-scaffold1256-augustus-gene-1.46, snap_masked-scaffold5380-abinit-gene-0.23, snap_masked-scaffold8542-abinit-gene-0.11, maker-scaffold933-augustus-gene-1.31, maker-scaffold7258-snap-gene-0.30, maker-scaffold586-snap-gene-0.38, maker-scaffold3530-snap-gene-0.15, maker-scaffold1079-snap-gene-1.25, maker-scaffold773-augustus-gene-0.25, maker-scaffold1433-augustus-gene-1.43, maker-scaffold4453-augustus-gene-0.34, maker-scaffold1595-snap-gene-0.29, augustus_masked-scaffold546-abinit-gene-0.2, maker-scaffold409-augustus-gene-2.51, maker-scaffold3132-augustus-gene-0.14, snap_masked-scaffold1850-abinit-gene-0.15, maker-scaffold981-augustus-gene-1.35, maker-scaffold10879-augustus-gene-0.27, maker-scaffold1089-snap-gene-0.25, augustus_masked-scaffold2091-abinit-gene-0.1, maker-scaffold9806-augustus-gene-0.24, maker-scaffold1582-augustus-gene-0.13, maker-scaffold1575-snap-gene-0.23,
maker-scaffold4566-snap-gene-0.37, maker-scaffold653-augustus-gene-0.31, augustus_masked-scaffold2703-abinit-gene-1.17, augustus_masked-scaffold740-abinit-gene-2.2, augustus_masked-scaffold3271-abinit-gene-1.3, maker-scaffold1300-augustus-gene-1.48, maker-scaffold3145-augustus-gene-0.24, maker-scaffold9223-augustus-gene-0.21, maker-scaffold4339-snap-gene-1.10, maker-scaffold643-snap-gene-1.54, maker-scaffold1280-augustus-gene-0.31, maker-scaffold4537-snap-gene-0.31, maker-scaffold8366-augustus-gene-0.15, maker-scaffold6577-augustus-gene-0.19, augustus_masked-scaffold9246-abinit-gene-0.4, augustus_masked-scaffold2256-abinit-gene-0.0, snap_masked-scaffold4270-abinit-gene-1.8, maker-scaffold7606-snap-gene-0.15, maker-scaffold5854-augustus-gene-0.36, maker-scaffold4655-augustus-gene-1.29, snap_masked-scaffold1872-abinit-gene-0.26, maker-scaffold11270-augustus-gene-0.33, maker-scaffold9978-augustus-gene-0.47, maker-scaffold4349-augustus-gene-1.29, maker-scaffold2088-snap-gene-0.42,
maker-scaffold16265-snap-gene-0.7, maker-scaffold1137-snap-gene-0.35, maker-scaffold4222-snap-gene-0.46, maker-scaffold2436-snap-gene-1.13, maker-scaffold2976-augustus-gene-1.11, augustus_masked-scaffold647-abinit-gene-2.1, snap_masked-scaffold3542-abinit-gene-0.8, maker-scaffold4451-snap-gene-2.65, maker-scaffold4798-snap-gene-2.55, augustus_masked-scaffold1697-abinit-gene-1.9, maker-scaffold10694-augustus-gene-0.22, maker-scaffold5637-augustus-gene-0.22, maker-scaffold8-snap-gene-0.64, maker-scaffold2893-snap-gene-1.39, maker-scaffold2130-augustus-gene-2.29, maker-scaffold2224-augustus-gene-0.30, maker-scaffold6231-snap-gene-0.38, augustus_masked-scaffold1104-abinit-gene-1.9, maker-scaffold409-snap-gene-2.59, maker-scaffold8213-augustus-gene-0.35, maker-scaffold5995-snap-gene-1.44, snap_masked-scaffold687-abinit-gene-0.4, maker-scaffold3752-augustus-gene-0.15, snap_masked-scaffold5811-abinit-gene-0.7, maker-scaffold2698-augustus-gene-0.35,
maker-scaffold9825-snap-gene-0.14, maker-scaffold18010-snap-gene-0.5, maker-scaffold682-snap-gene-0.47, maker-scaffold5799-augustus-gene-0.27, snap_masked-scaffold4594-abinit-gene-0.24, maker-scaffold3483-snap-gene-1.29, maker-scaffold1272-snap-gene-1.52, maker-scaffold1502-snap-gene-0.38, snap_masked-scaffold11114-abinit-gene-0.27, maker-scaffold5072-snap-gene-0.26, maker-scaffold1145-snap-gene-0.27, augustus_masked-scaffold7631-abinit-gene-1.2, maker-scaffold9171-snap-gene-0.24, maker-scaffold345-snap-gene-0.31, maker-scaffold2682-snap-gene-0.27, maker-scaffold272-snap-gene-0.34, maker-scaffold2810-snap-gene-0.29, maker-scaffold2910-snap-gene-1.48, maker-scaffold4945-snap-gene-0.57, snap_masked-scaffold15510-abinit-gene-0.7, augustus_masked-scaffold10380-abinit-gene-1.0, maker-scaffold2021-augustus-gene-0.31, maker-scaffold2929-augustus-gene-0.36, maker-scaffold1515-augustus-gene-0.30, maker-scaffold5477-snap-gene-0.50,
maker-scaffold4870-snap-gene-0.13, maker-scaffold8624-snap-gene-0.19, maker-scaffold271-snap-gene-3.50, maker-scaffold2592-augustus-gene-1.5, maker-scaffold1451-snap-gene-0.15, maker-scaffold958-augustus-gene-0.42, maker-scaffold3851-augustus-gene-1.48, augustus_masked-scaffold1587-abinit-gene-0.7, maker-scaffold4465-augustus-gene-0.27, snap_masked-scaffold6953-abinit-gene-0.27, maker-scaffold10599-augustus-gene-0.8, maker-scaffold768-augustus-gene-0.28, snap_masked-scaffold390-abinit-gene-0.25, maker-scaffold6517-snap-gene-0.39, snap_masked-scaffold1170-abinit-gene-2.15, maker-scaffold5753-snap-gene-1.44, maker-scaffold5089-snap-gene-0.40, maker-scaffold2258-snap-gene-0.33, maker-scaffold13316-snap-gene-0.4, maker-scaffold1669-snap-gene-3.41, maker-scaffold5147-snap-gene-0.46, maker-scaffold2224-snap-gene-2.42, maker-scaffold1327-snap-gene-4.56, augustus_masked-scaffold2106-abinit-gene-0.7, maker-scaffold9978-augustus-gene-0.41,
maker-scaffold354-augustus-gene-0.31, maker-scaffold4823-snap-gene-0.48, augustus_masked-scaffold8012-abinit-gene-0.0, maker-scaffold14194-snap-gene-0.12, maker-scaffold5164-augustus-gene-0.49, maker-scaffold16025-augustus-gene-0.22, maker-scaffold629-snap-gene-0.35, maker-scaffold15706-snap-gene-0.36, snap_masked-scaffold13247-abinit-gene-0.3, snap_masked-scaffold4009-abinit-gene-1.6, augustus_masked-scaffold3958-abinit-gene-0.1, maker-scaffold6897-snap-gene-0.46, maker-scaffold2779-snap-gene-0.50, maker-scaffold262-snap-gene-1.18, snap_masked-scaffold1663-abinit-gene-0.16, maker-scaffold8550-snap-gene-0.8, maker-scaffold605-augustus-gene-0.25, maker-scaffold10948-augustus-gene-0.25, maker-scaffold27-snap-gene-0.29, maker-scaffold6645-augustus-gene-0.20, maker-scaffold4342-snap-gene-2.18, snap_masked-scaffold588-abinit-gene-0.12, maker-scaffold1865-snap-gene-0.37, snap_masked-scaffold4027-abinit-gene-0.23, maker-scaffold2676-augustus-gene-0.48,
augustus_masked-scaffold883-abinit-gene-2.5, maker-scaffold7837-augustus-gene-0.25, maker-scaffold6284-augustus-gene-0.31, maker-scaffold6243-augustus-gene-0.37, maker-scaffold1181-snap-gene-0.23, maker-scaffold9172-augustus-gene-0.16, maker-scaffold1523-augustus-gene-3.43, maker-scaffold4454-augustus-gene-0.13, maker-scaffold296-snap-gene-0.42, maker-scaffold453-augustus-gene-2.24, maker-scaffold629-augustus-gene-2.31, maker-scaffold12179-augustus-gene-0.12, maker-scaffold5973-snap-gene-0.39, maker-scaffold3267-augustus-gene-2.37, maker-scaffold390-augustus-gene-2.53, maker-scaffold2056-augustus-gene-0.36, maker-scaffold4605-snap-gene-0.41, snap_masked-scaffold3973-abinit-gene-2.29, maker-scaffold5550-augustus-gene-0.31, maker-scaffold1327-augustus-gene-3.31, augustus_masked-scaffold1020-abinit-gene-0.4, maker-scaffold1523-snap-gene-0.32, maker-scaffold13854-snap-gene-0.14, snap_masked-scaffold2387-abinit-gene-0.11, maker-scaffold2906-snap-gene-1.38,
maker-scaffold2326-snap-gene-1.56, maker-scaffold496-snap-gene-0.31, maker-scaffold878-augustus-gene-0.21, maker-scaffold241-snap-gene-0.27, maker-scaffold5458-augustus-gene-2.40, augustus_masked-scaffold3829-abinit-gene-1.9, maker-scaffold409-snap-gene-0.40, maker-scaffold15326-snap-gene-0.24, maker-scaffold553-augustus-gene-3.46, maker-scaffold159-snap-gene-0.42, augustus_masked-scaffold10444-abinit-gene-0.1, maker-scaffold1859-snap-gene-1.41, maker-scaffold389-snap-gene-2.53, maker-scaffold632-snap-gene-0.59, maker-scaffold9310-snap-gene-0.29, maker-scaffold2057-augustus-gene-1.18, snap_masked-scaffold253-abinit-gene-1.15, maker-scaffold2169-augustus-gene-2.30, maker-scaffold688-augustus-gene-0.23, augustus_masked-scaffold1418-abinit-gene-1.1, maker-scaffold9020-augustus-gene-0.19, snap_masked-scaffold7013-abinit-gene-0.14, maker-scaffold11605-augustus-gene-0.43, maker-scaffold5889-augustus-gene-0.31, maker-scaffold4580-augustus-gene-0.36,
maker-scaffold2832-augustus-gene-0.31, maker-scaffold8077-snap-gene-1.49, snap_masked-scaffold1934-abinit-gene-1.21, maker-scaffold4453-snap-gene-1.14, maker-scaffold6624-snap-gene-0.26, maker-scaffold2319-snap-gene-0.37, maker-scaffold3207-snap-gene-1.23, maker-scaffold131-snap-gene-0.30, maker-scaffold1510-augustus-gene-0.33, maker-scaffold781-snap-gene-3.45, maker-scaffold16592-snap-gene-0.19, maker-scaffold993-snap-gene-1.9, maker-scaffold4053-augustus-gene-0.39, snap_masked-scaffold3283-abinit-gene-0.37, maker-scaffold1066-snap-gene-0.40, maker-scaffold1063-snap-gene-0.44, maker-scaffold5275-snap-gene-0.43, augustus_masked-scaffold2372-abinit-gene-2.8, maker-scaffold991-snap-gene-1.29, maker-scaffold451-snap-gene-0.43, maker-scaffold1418-snap-gene-0.44, maker-scaffold1293-snap-gene-1.38, maker-scaffold7346-augustus-gene-0.17, maker-scaffold7379-augustus-gene-1.39, maker-scaffold3724-augustus-gene-1.30,
maker-scaffold2033-augustus-gene-0.36, maker-scaffold1292-augustus-gene-1.39, maker-scaffold4163-augustus-gene-1.31, snap_masked-scaffold2640-abinit-gene-0.28, maker-scaffold500-snap-gene-1.11, maker-scaffold747-augustus-gene-0.31, maker-scaffold3496-snap-gene-0.46, maker-scaffold1027-augustus-gene-1.37, maker-scaffold48-snap-gene-1.54, maker-scaffold6660-snap-gene-0.31, maker-scaffold12790-snap-gene-0.6, maker-scaffold587-augustus-gene-0.27, maker-scaffold11185-snap-gene-0.27, augustus_masked-scaffold3435-abinit-gene-2.2, maker-scaffold169-augustus-gene-0.31, maker-scaffold4129-snap-gene-0.37, maker-scaffold7931-augustus-gene-0.30, augustus_masked-scaffold1728-abinit-gene-0.1, maker-scaffold3353-augustus-gene-0.27, maker-scaffold7837-augustus-gene-0.24, maker-scaffold3958-snap-gene-1.36, maker-scaffold7145-augustus-gene-0.39, maker-scaffold7009-snap-gene-0.43, maker-scaffold2856-snap-gene-0.32, maker-scaffold11593-augustus-gene-0.3,
maker-scaffold9092-snap-gene-0.61, augustus_masked-scaffold3774-abinit-gene-0.2, snap_masked-scaffold4033-abinit-gene-0.25, snap_masked-scaffold983-abinit-gene-0.22, maker-scaffold5475-augustus-gene-0.25, maker-scaffold4798-snap-gene-1.39, maker-scaffold1124-augustus-gene-0.10, maker-scaffold3688-snap-gene-1.34, maker-scaffold10582-snap-gene-0.34, maker-scaffold6441-snap-gene-0.25, maker-scaffold10288-augustus-gene-0.22, maker-scaffold4787-snap-gene-0.16, maker-scaffold2840-snap-gene-0.39, maker-scaffold2739-snap-gene-1.39, augustus_masked-scaffold18243-abinit-gene-0.1, maker-scaffold904-augustus-gene-0.40, augustus_masked-scaffold375-abinit-gene-0.3, maker-scaffold931-snap-gene-2.37, snap_masked-scaffold1636-abinit-gene-2.27, maker-scaffold1534-snap-gene-0.18, maker-scaffold219-augustus-gene-1.35, snap_masked-scaffold5140-abinit-gene-0.9, maker-scaffold3405-snap-gene-0.26, maker-scaffold3784-augustus-gene-0.40, maker-scaffold3313-augustus-gene-0.24,
maker-scaffold3096-snap-gene-2.20, maker-scaffold857-snap-gene-0.31, maker-scaffold7126-snap-gene-0.46, maker-scaffold3460-augustus-gene-1.24, snap_masked-scaffold3761-abinit-gene-0.32, maker-scaffold9444-snap-gene-0.29, snap_masked-scaffold7481-abinit-gene-0.12, maker-scaffold4605-augustus-gene-0.30, maker-scaffold7245-augustus-gene-1.17, maker-scaffold6812-augustus-gene-0.32, maker-scaffold1301-augustus-gene-0.40, maker-scaffold1491-augustus-gene-0.33, augustus_masked-scaffold798-abinit-gene-0.5, maker-scaffold4845-augustus-gene-0.15, augustus_masked-scaffold2045-abinit-gene-1.1, augustus_masked-scaffold8693-abinit-gene-0.4, maker-scaffold4360-snap-gene-0.20, maker-scaffold1300-augustus-gene-1.51, maker-scaffold2352-snap-gene-0.33, maker-scaffold5306-snap-gene-2.56, maker-scaffold1728-snap-gene-1.40, maker-scaffold245-snap-gene-0.22, augustus_masked-scaffold4523-abinit-gene-0.9, snap_masked-scaffold16012-abinit-gene-0.38, snap_masked-scaffold12409-abinit-gene-0.15,
augustus_masked-scaffold3813-abinit-gene-0.9, maker-scaffold2550-augustus-gene-0.41, maker-scaffold3360-snap-gene-0.24, maker-scaffold11414-snap-gene-0.9, snap_masked-scaffold4011-abinit-gene-0.21, maker-scaffold2152-snap-gene-0.34, maker-scaffold3010-snap-gene-0.34, maker-scaffold4651-augustus-gene-0.23, augustus_masked-scaffold1824-abinit-gene-0.2, maker-scaffold10508-augustus-gene-0.20, maker-scaffold3449-augustus-gene-0.34, maker-scaffold3405-snap-gene-1.39, maker-scaffold411-augustus-gene-0.19, maker-scaffold8955-augustus-gene-0.9, maker-scaffold3345-augustus-gene-0.31, maker-scaffold326-augustus-gene-0.44, maker-scaffold1028-augustus-gene-1.26, maker-scaffold3190-augustus-gene-0.27, augustus_masked-scaffold8204-abinit-gene-0.2, maker-scaffold11003-augustus-gene-0.17, maker-scaffold12892-snap-gene-0.43, maker-scaffold20-augustus-gene-2.30, maker-scaffold4371-snap-gene-1.12, maker-scaffold3116-augustus-gene-0.27, maker-scaffold553-snap-gene-0.26,
maker-scaffold165-snap-gene-1.45, snap_masked-scaffold4201-abinit-gene-1.12, maker-scaffold2572-augustus-gene-0.25, maker-scaffold1361-snap-gene-2.30, maker-scaffold5297-snap-gene-0.54, maker-scaffold99-snap-gene-1.45, maker-scaffold4012-snap-gene-0.57, maker-scaffold15753-snap-gene-0.20, maker-scaffold7842-augustus-gene-1.29, snap_masked-scaffold4952-abinit-gene-0.27, snap_masked-scaffold7134-abinit-gene-0.18, maker-scaffold2628-snap-gene-2.26, maker-scaffold2976-augustus-gene-0.26, maker-scaffold7657-augustus-gene-0.18, snap_masked-scaffold2857-abinit-gene-0.11, maker-scaffold6126-snap-gene-1.16, maker-scaffold4696-augustus-gene-0.22, augustus_masked-scaffold1023-abinit-gene-1.3, maker-scaffold877-snap-gene-0.16, maker-scaffold876-snap-gene-0.30, maker-scaffold105-snap-gene-1.57, maker-scaffold11060-snap-gene-0.39, maker-scaffold1013-snap-gene-1.15, maker-scaffold1902-snap-gene-0.47, snap_masked-scaffold2558-abinit-gene-0.9,
maker-scaffold816-augustus-gene-2.16, snap_masked-scaffold288-abinit-gene-0.17, maker-scaffold3139-augustus-gene-0.9, augustus_masked-scaffold5675-abinit-gene-0.8, maker-scaffold2905-snap-gene-1.48, maker-scaffold1028-augustus-gene-1.28, maker-scaffold3483-snap-gene-1.30, snap_masked-scaffold1603-abinit-gene-0.23, maker-scaffold6199-snap-gene-0.29, maker-scaffold11062-snap-gene-0.22, maker-scaffold7598-snap-gene-1.19, maker-scaffold203-snap-gene-1.40, augustus_masked-scaffold7874-abinit-gene-0.5, augustus_masked-scaffold7462-abinit-gene-0.9, maker-scaffold4722-augustus-gene-0.27, snap_masked-scaffold4295-abinit-gene-0.11, maker-scaffold606-snap-gene-0.20, maker-scaffold5374-snap-gene-0.27, maker-scaffold5991-snap-gene-0.8, maker-scaffold7085-snap-gene-0.47, maker-scaffold3844-augustus-gene-0.8, maker-scaffold2162-augustus-gene-0.39, maker-scaffold3652-augustus-gene-0.40, maker-scaffold217-snap-gene-2.58, maker-scaffold330-augustus-gene-1.45,
maker-scaffold2426-snap-gene-1.47, maker-scaffold7379-augustus-gene-0.32, maker-scaffold75-augustus-gene-0.27, maker-scaffold602-snap-gene-0.45, maker-scaffold9162-augustus-gene-0.43, maker-scaffold11664-augustus-gene-0.9, maker-scaffold203-snap-gene-0.37, maker-scaffold217-augustus-gene-1.46, maker-scaffold740-snap-gene-0.50, maker-scaffold6342-augustus-gene-0.33, augustus_masked-scaffold2403-abinit-gene-0.6, maker-scaffold1824-snap-gene-0.57, maker-scaffold3590-augustus-gene-1.31, maker-scaffold269-augustus-gene-0.36, snap_masked-scaffold707-abinit-gene-0.20, maker-scaffold19120-augustus-gene-0.9, maker-scaffold4252-snap-gene-0.53, maker-scaffold10066-augustus-gene-0.7, snap_masked-scaffold9006-abinit-gene-0.17, maker-scaffold556-snap-gene-1.30, maker-scaffold1464-augustus-gene-0.46, snap_masked-scaffold3223-abinit-gene-2.32, maker-scaffold676-augustus-gene-0.42, maker-scaffold1116-augustus-gene-0.42, snap_masked-scaffold826-abinit-gene-1.14,
maker-scaffold1109-augustus-gene-1.43, maker-scaffold4127-augustus-gene-0.11, maker-scaffold5502-augustus-gene-0.20, maker-scaffold8667-augustus-gene-0.14, maker-scaffold1697-snap-gene-2.47, maker-scaffold330-snap-gene-0.46, maker-scaffold5067-augustus-gene-0.26, augustus_masked-scaffold398-abinit-gene-1.7, maker-scaffold740-snap-gene-1.37, snap_masked-scaffold5635-abinit-gene-0.25, maker-scaffold2175-snap-gene-0.40, snap_masked-scaffold6363-abinit-gene-0.21, maker-scaffold4369-augustus-gene-1.21, maker-scaffold5062-snap-gene-0.40, maker-scaffold553-augustus-gene-1.36, maker-scaffold477-snap-gene-0.7, maker-scaffold8048-augustus-gene-0.31, augustus_masked-scaffold11577-abinit-gene-0.0, maker-scaffold3578-augustus-gene-3.28, maker-scaffold7055-augustus-gene-0.15, maker-scaffold3807-snap-gene-0.41, snap_masked-scaffold2163-abinit-gene-0.15, maker-scaffold404-augustus-gene-2.34, maker-scaffold2788-snap-gene-3.46, maker-scaffold7619-snap-gene-0.44,
maker-scaffold9544-snap-gene-0.27, maker-scaffold402-augustus-gene-0.7, maker-scaffold2633-augustus-gene-0.16, maker-scaffold4142-snap-gene-0.23, maker-scaffold2443-snap-gene-2.36, maker-scaffold7373-augustus-gene-0.20, maker-scaffold4992-augustus-gene-1.14, maker-scaffold6735-snap-gene-0.20, maker-scaffold4589-augustus-gene-1.26, maker-scaffold15879-augustus-gene-0.11, maker-scaffold5319-snap-gene-0.38, augustus_masked-scaffold30-abinit-gene-0.9, maker-scaffold3267-augustus-gene-1.24, maker-scaffold3215-snap-gene-0.38, maker-scaffold4758-snap-gene-0.11, maker-scaffold4655-augustus-gene-1.25, maker-scaffold9992-augustus-gene-0.30, maker-scaffold2724-augustus-gene-0.47, maker-scaffold2906-augustus-gene-1.31, maker-scaffold1929-snap-gene-1.20, maker-scaffold2923-snap-gene-1.47, snap_masked-scaffold2372-abinit-gene-1.30, augustus_masked-scaffold3265-abinit-gene-0.0, maker-scaffold8693-snap-gene-0.21

Regulon: maker-scaffold6041-augustus-gene-0.16 targets
